EMBL GEMs Sedimenticola selenatireducens DSM 17993: Fatty Acid Degradation
Organism: Sedimenticola selenatireducens DSM 17993
3 reactions and 4 genes.
The model file names no subsystems; reactions are grouped by the subsystem or pathway that their identifiers have in BiGG, VMH, KEGG or MetaCyc, so a group may be only a fragment of its pathway.

1. Acyl-CoA dehydrogenase (butanoyl-CoA), EC 1.3.99.2
   Crotonoyl-CoA + H+ + NADH -> Butanoyl-CoA + NAD+  (cytosol)
   Genes: WP_029132326.1 or WP_051302601.1

2. Acyl-CoA dehydrogenase (hexanoyl-CoA), EC 1.3.1.44
   H+ + Trans-Hex-2-enoyl-CoA + NADH -> Hexanoyl-CoA (n-C6:0CoA) + NAD+  (cytosol)
   Genes: WP_029132326.1 or WP_084609864.1

3. Fatty acid  CoA ligase  tetradecanoate
   ATP + CoA + Tetradecanoate (n-C14:0) -> AMP + Diphosphate + Tetradecanoyl-CoA (n-C14:0CoA)  (cytosol)
   Genes: WP_029135116.1

Genes: WP_029132326.1, WP_051302601.1, WP_084609864.1, WP_029135116.1